MapMan bin: Cell cycle organisation > DNA replication > elongation > DNA-tracking platform > PCNA sliding clamp loader complex > component RFC5
Species: Carpinus fangiana
Database: MapMan bin assignment (PLAZA 5.0)
Identifier: 13.2.3.4.2.5
Parent bin: Cell cycle organisation > DNA replication > elongation > DNA-tracking platform > PCNA sliding clamp loader complex

Genes assigned to this bin (1):
- Cfa018570
